# Ighl12
Organism: Rattus norvegicus (translated from human by orthology)
Evidence: text mining, prediction, high-throughput screens or automatic expansion of pathway diagrams; not curated as such by hand
Identifier: A0A8I5ZL34

Text-mined or predicted regulation:
- Runx1 regulates transcription of Ighl12 [PAZAR, DoRothEA confidence D; PMID 20019798]
- Transcription factors without a cited paper, each regulates transcription of Ighl12: A0A8I5ZMQ8, Egr1, Ets1, Foxa1, Tal1, Tfap2c [PAZAR, DoRothEA confidence D]